Porphyrin metabolism - Telluria mixta
KEGG pathway tmj00860
Organism: Telluria mixta (Prokaryotes > Bacteria > Betaproteobacteria > Telluria)
The steps and any description are KEGG's general ones. This genome's genes are matched to them by orthology.
Class: Metabolism > Metabolism of cofactors and vitamins

## Heme biosynthesis, plants and bacteria, glutamate => heme (module M00121, complete in this genome)
(1) L-Glutamate => L-Glutamyl-tRNA(Glu). tRNA(Glu) + L-Glutamate + ATP <=> L-Glutamyl-tRNA(Glu) + Diphosphate + AMP (R05578, EC 6.1.1.17). Catalysed by glutamyl-tRNA synthetase: gltX (P0M04_18950).
(2) L-Glutamyl-tRNA(Glu) => (S)-4-Amino-5-oxopentanoate. L-Glutamyl-tRNA(Glu) + NADPH + H+ <=> (S)-4-Amino-5-oxopentanoate + tRNA(Glu) + NADP+ (R04109, EC 1.2.1.70). Catalysed by glutamyl-tRNA reductase: hemA (P0M04_08550).
(3) (S)-4-Amino-5-oxopentanoate => 5-Aminolevulinate. 5-Aminolevulinate <=> (S)-4-Amino-5-oxopentanoate (R02272, EC 5.4.3.8). Catalysed by glutamate-1-semialdehyde 2,1-aminomutase: hemL (P0M04_12900).
(4) 5-Aminolevulinate => Porphobilinogen. 2 5-Aminolevulinate <=> Porphobilinogen + 2 H2O (R00036, EC 4.2.1.24). Catalysed by porphobilinogen synthase: hemB (P0M04_06970).
(5) Porphobilinogen => Hydroxymethylbilane. 4 Porphobilinogen + H2O <=> Hydroxymethylbilane + 4 Ammonia (R00084, EC 2.5.1.61). Catalysed by hydroxymethylbilane synthase: hemC (P0M04_31830).
(6) Hydroxymethylbilane => Uroporphyrinogen III. Hydroxymethylbilane <=> Uroporphyrinogen III + H2O (R03165, EC 4.2.1.75). Catalysed by uroporphyrinogen-III synthase: P0M04_31825.
(7) Uroporphyrinogen III => Coproporphyrinogen III. Uroporphyrinogen III <=> Coproporphyrinogen III + 4 CO2 (R03197, EC 4.1.1.37). Catalysed by uroporphyrinogen decarboxylase: hemE (P0M04_09965).
(8) Coproporphyrinogen III => Protoporphyrinogen IX. Coproporphyrinogen III + Oxygen <=> Protoporphyrinogen IX + 2 CO2 + 2 H2O (R03220, EC 1.3.3.3). Catalysed by coproporphyrinogen III oxidase: hemF (P0M04_13690). Alternatively: Coproporphyrinogen III + 2 S-Adenosyl-L-methionine <=> Protoporphyrinogen IX + 2 CO2 + 2 L-Methionine + 2 5'-Deoxyadenosine (R06895, EC 1.3.98.3). Catalysed by oxygen-independent coproporphyrinogen III oxidase: hemN (P0M04_20285), hemN (P0M04_22700).
(9) Protoporphyrinogen IX => Protoporphyrin. Protoporphyrinogen IX + 3 Acceptor <=> Protoporphyrin + 3 Reduced acceptor (R12605, EC 1.3.99.-). Catalysed by protoporphyrinogen IX oxidase: P0M04_11335.
(10) Protoporphyrin => Heme. Protoporphyrin + Fe2+ <=> Heme + 2 H+ (R00310, EC 4.98.1.1). Catalysed by protoporphyrin/coproporphyrin ferrochelatase: hemH (P0M04_11545).

## Cobalamin biosynthesis, cobyrinate a,c-diamide => cobalamin (module M00122, partly present)
(1) Cob(II)yrinate a,c diamide => Adenosyl cobyrinate a,c diamide. 2 ATP + 2 Cob(II)yrinate a,c diamide + [Reduced NADPH---hemoprotein reductase] <=> 2 Triphosphate + 2 Adenosyl cobyrinate a,c diamide + [Oxidized NADPH---hemoprotein reductase] (R12184, EC 2.5.1.17). Catalysed by cob(I)alamin adenosyltransferase: P0M04_04085; cob(I)alamin adenosyltransferase: cobO (P0M04_05060).
(2) Adenosyl cobyrinate a,c diamide => Adenosyl cobyrinate hexaamide. Adenosyl cobyrinate a,c diamide + 4 L-Glutamine + 4 ATP + 4 H2O <=> Adenosyl cobyrinate hexaamide + 4 L-Glutamate + 4 Orthophosphate + 4 ADP (R05225, EC 6.3.5.10). Catalysed by adenosylcobyric acid synthase: P0M04_05090.
(3) Adenosyl cobyrinate hexaamide => Adenosyl cobinamide. ATP + Adenosyl cobyrinate hexaamide + (R)-1-Aminopropan-2-ol <=> ADP + Orthophosphate + Adenosyl cobinamide (R07302, EC 6.3.1.10). Catalysed by cobalamin biosynthesis protein CobC: cobD (P0M04_05080); adenosylcobinamide-phosphate synthase: P0M04_01065, cbiB (P0M04_05075).
(4) Adenosyl cobinamide => Adenosyl cobinamide phosphate. Adenosyl cobinamide + ATP <=> Adenosyl cobinamide phosphate + ADP (R05221, EC 2.7.1.156). Catalysed by adenosylcobinamide kinase / adenosylcobinamide-phosphate guanylyltransferase: cobU (P0M04_05070). Alternatively: Adenosyl cobinamide + GTP <=> Adenosyl cobinamide phosphate + GDP (R06558, EC 2.7.1.156). Catalysed by adenosylcobinamide kinase / adenosylcobinamide-phosphate guanylyltransferase: cobU.
- Alternative to steps 3-4: Adenosyl cobyrinate hexaamide => Adenosyl cobinamide phosphate. Adenosyl cobyrinate hexaamide + D-1-Aminopropan-2-ol O-phosphate + ATP <=> Adenosyl cobinamide phosphate + ADP + Orthophosphate (R06529, EC 6.3.1.10). Catalysed by cobalamin biosynthesis protein CobC: cobD; adenosylcobinamide-phosphate synthase: P0M04_01065, cbiB.
(5) Adenosyl cobinamide phosphate => Adenosine-GDP-cobinamide. Adenosyl cobinamide phosphate + GTP <=> Adenosine-GDP-cobinamide + Diphosphate (R05222, EC 2.7.7.62). Catalysed by adenosylcobinamide kinase / adenosylcobinamide-phosphate guanylyltransferase: cobU.
(6) New starting compound: Dimethylbenzimidazole => N1-(5-Phospho-alpha-D-ribosyl)-5,6-dimethylbenzimidazole. Reaction R04148. No gene is listed for this step.
(7) N1-(5-Phospho-alpha-D-ribosyl)-5,6-dimethylbenzimidazole => alpha-Ribazole. N1-(5-Phospho-alpha-D-ribosyl)-5,6-dimethylbenzimidazole + H2O <=> alpha-Ribazole + Orthophosphate (R04594, EC 3.1.3.73). Catalysed by alpha-ribazole phosphatase: P0M04_05040.
(8) Adenosine-GDP-cobinamide + alpha-Ribazole => Cobamide coenzyme. Cobamide coenzyme + GMP <=> Adenosine-GDP-cobinamide + alpha-Ribazole (R05223, EC 2.7.8.26). Catalysed by adenosylcobinamide-GDP ribazoletransferase: P0M04_05035.

## Further reactions
- Uroporphyrinogen III => Precorrin 2. 2 S-Adenosyl-L-methionine + Uroporphyrinogen III <=> 2 S-Adenosyl-L-homocysteine + Precorrin 2 (R03194, EC 2.1.1.107). Catalysed by uroporphyrin-III C-methyltransferase: cobA (P0M04_00070); uroporphyrin-III C-methyltransferase: P0M04_31820.
- Sirohydrochlorin => Cobalt-sirohydrochlorin. Sirohydrochlorin + Cobalt ion <=> Cobalt-sirohydrochlorin + 2 H+ (R05807, EC 4.99.1.3). Catalysed by sirohydrochlorin cobaltochelatase: P0M04_00095.
- Cobyrinate => Cob(II)yrinate a,c diamide. Cobyrinate + 2 L-Glutamine + 2 ATP + 2 H2O <=> Cob(II)yrinate a,c diamide + 2 L-Glutamate + 2 ADP + 2 Orthophosphate (R05815, EC 6.3.5.11). Catalysed by cobyrinic acid a,c-diamide synthase: P0M04_05065.
- Hydrogenobyrinate => Hydrogenobyrinate a,c diamide. Hydrogenobyrinate + 2 L-Glutamine + 2 ATP + 2 H2O <=> Hydrogenobyrinate a,c diamide + 2 Orthophosphate + 2 L-Glutamate + 2 ADP (R05224, EC 6.3.5.9). Catalysed by cobyrinic acid a,c-diamide synthase: P0M04_05065.
- Hydrogenobyrinate a,c diamide => Cob(II)yrinate a,c diamide. Hydrogenobyrinate a,c diamide + Cobalt ion + ATP + H2O <=> Cob(II)yrinate a,c diamide + Orthophosphate + ADP + H+ (R05227, EC 6.6.1.2). Catalysed by cobaltochelatase CobN: P0M04_31710.
- Coproporphyrin III => Fe-coproporphyrin III. Fe-coproporphyrin III + 2 H+ <=> Coproporphyrin III + Fe2+ (R11329, EC 4.99.1.9). Catalysed by protoporphyrin/coproporphyrin ferrochelatase: hemH.
- Cob(I)yrinate a,c diamide => Adenosyl cobyrinate a,c diamide. Cob(I)yrinate a,c diamide + ATP <=> Adenosyl cobyrinate a,c diamide + Triphosphate (R05220, EC 2.5.1.17). Catalysed by cob(I)alamin adenosyltransferase: P0M04_04085; cob(I)alamin adenosyltransferase: cobO.
- Uroporphyrinogen I => Coproporphyrinogen I. Uroporphyrinogen I <=> Coproporphyrinogen I + 4 CO2 (R04972, EC 4.1.1.37). Catalysed by uroporphyrinogen decarboxylase: hemE.
- Fe2+ => Fe3+. Oxygen + 4 Fe2+ + 4 H+ <=> 4 Fe3+ + 2 H2O (R00078, EC 1.16.3.1). Catalysed by bacterioferritin: bfr (P0M04_11095), P0M04_32160.
- Bilirubin beta-diglucuronide => D-Urobilinogen. Bilirubin beta-diglucuronide + 2 H2O + 3 Reduced acceptor <=> D-Urobilinogen + 2 D-Glucuronate + 3 Acceptor (R04979, EC 3.2.1.31). Catalysed by beta-glucuronidase: P0M04_06120.
- Heme => Heme O. Heme + H2O + trans,trans-Farnesyl diphosphate <=> Heme O + Diphosphate (R07411, EC 2.5.1.141). Catalysed by heme o synthase: cyoE (P0M04_03685).
- Heme O => Heme A. Heme O + H2O + 2 Acceptor <=> Heme A + 2 Reduced acceptor (R07412, EC 1.17.99.9). Catalysed by heme a synthase: P0M04_03690.
- Cob(I)alamin => Cobamide coenzyme. ATP + Cob(I)alamin <=> Triphosphate + Cobamide coenzyme (R01492, EC 2.5.1.17). Catalysed by cob(I)alamin adenosyltransferase: P0M04_04085; cob(I)alamin adenosyltransferase: cobO.
- Cobinamide => Adenosyl cobinamide. ATP + Cobinamide <=> Triphosphate + Adenosyl cobinamide (R07268, EC 2.5.1.17). Catalysed by cob(I)alamin adenosyltransferase: P0M04_04085; cob(I)alamin adenosyltransferase: cobO.

## Modules complete in this genome
- Heme biosynthesis, plants and bacteria, glutamate => heme (M00121)
